Trehalose biosynthesis in Culex quinquefasciatus

Class: Glycan biosynthesis. Proteins placed by automatic annotation (unreviewed entries).

Member: trehalose-phosphatase (EC 3.1.3.12). Genes: 6041779 (B0WQL2)
  alpha,alpha-trehalose 6-phosphate + H2O = alpha,alpha-trehalose + phosphate [RHEA:23420]
